EMBL GEMs Pseudomonas anguilliseptica DSM 12111: Tyrosine, Tryptophan, and Phenylalanine Metabolism
Organism: Pseudomonas anguilliseptica DSM 12111
19 reactions and 24 genes.
The model file names no subsystems; reactions are grouped by the subsystem or pathway that their identifiers have in BiGG, VMH, KEGG or MetaCyc, so a group may be only a fragment of its pathway.

1. 3-deoxy-D-arabino-heptulosonate 7-phosphate synthetase (DDPA), EC 2.5.1.54
   D-Erythrose 4-phosphate + H2O + Phosphoenolpyruvate => 2-Dehydro-3-deoxy-D-arabino-heptonate 7-phosphate + Phosphate  (cytosol)
   Genes: WP_090387128.1 or WP_090387200.1

2. 3-dehydroquinate synthase (DHQS), EC 4.2.3.4
   2-Dehydro-3-deoxy-D-arabino-heptonate 7-phosphate => 3-Dehydroquinate + Phosphate  (cytosol)
   Genes: WP_090380570.1

3. 3-dehydroquinate dehydratase, irreversible (DHQTi), EC 4.2.1.10
   3-Dehydroquinate => 3-Dehydroshikimate + H2O  (cytosol)
   Genes: WP_090376657.1

4. Shikimate dehydrogenase (SHK3Dr), EC 1.1.1.282
   3-Dehydroshikimate + H+ + Nicotinamide adenine dinucleotide phosphate - reduced <=> Nicotinamide adenine dinucleotide phosphate + Shikimate  (cytosol)
   Genes: WP_090378771.1

5. Shikimate kinase (SHKK), EC 2.7.1.71
   ATP + Shikimate => ADP + H+ + Shikimate 5-phosphate  (cytosol)
   Genes: WP_090380567.1

6. 3-phosphoshikimate 1-carboxyvinyltransferase (PSCVT), EC 2.5.1.19
   Phosphoenolpyruvate + Shikimate 5-phosphate <=> 5-O-(1-Carboxyvinyl)-3-phosphoshikimate + Phosphate  (cytosol)
   Genes: WP_090387493.1

7. Chorismate synthase (CHORS), EC 4.2.3.5
   5-O-(1-Carboxyvinyl)-3-phosphoshikimate => Chorismate + Phosphate  (cytosol)
   Genes: WP_090385431.1

8. Anthranilate synthase (ANS), EC 4.1.3.27
   Chorismate + L-Glutamine => Anthranilate + L-Glutamate + H+ + Pyruvate  (cytosol)
   Genes: WP_090386441.1 or (WP_090377479.1 and WP_090377482.1)

9. Anthranilate phosphoribosyltransferase (ANPRT), EC 2.4.2.18
   Anthranilate + 5-Phospho-alpha-D-ribose 1-diphosphate => Diphosphate + N-(5-Phospho-D-ribosyl)anthranilate  (cytosol)
   Genes: WP_090377476.1 or WP_090386441.1

10. Phosphoribosylanthranilate isomerase (irreversible) (PRAIi), EC 5.3.1.24
   N-(5-Phospho-D-ribosyl)anthranilate => 1-(2-Carboxyphenylamino)-1-deoxy-D-ribulose 5-phosphate  (cytosol)
   Genes: WP_090384403.1

11. Indole-3-glycerol-phosphate synthase (IGPS), EC 4.1.1.48
   1-(2-Carboxyphenylamino)-1-deoxy-D-ribulose 5-phosphate + H+ => C'-(3-Indolyl)-glycerol 3-phosphate + CO2 + H2O  (cytosol)
   Genes: WP_090377473.1

12. Tryptophan synthase (indoleglycerol phosphate) (TRPS1), EC 4.2.1.20
   C'-(3-Indolyl)-glycerol 3-phosphate + L-Serine => Glyceraldehyde 3-phosphate + H2O + L-Tryptophan  (cytosol)
   Genes: WP_090379126.1 and WP_090379129.1

13. Tryptophan synthase (indoleglycerol phosphate) (TRPS3), EC 4.2.1.20
   C'-(3-Indolyl)-glycerol 3-phosphate => Glyceraldehyde 3-phosphate + Indole  (cytosol)
   Genes: WP_090379129.1

14. Tryptophan synthase (indole) (TRPS2), EC 4.2.1.20
   Indole + L-Serine => H2O + L-Tryptophan  (cytosol)
   Genes: WP_090379126.1

15. Phenylalanine transaminase (PHETA1), EC 2.6.1.9
   2-Oxoglutarate + L-Phenylalanine <=> L-Glutamate + Phenylpyruvate  (cytosol)
   Genes: WP_090375485.1 or WP_090379791.1 or WP_090380709.1 or WP_090384202.1 or WP_090384622.1 or WP_090386618.1 or WP_090387494.1

16. Tyrosine transaminase (TYRTA), EC 2.6.1.1, 2.6.1.5, 2.6.1.57
   2-Oxoglutarate + L-Tyrosine <=> 3-(4-Hydroxyphenyl)pyruvate + L-Glutamate  (cytosol)
   Genes: WP_090375485.1 or WP_090379791.1 or WP_090384202.1 or WP_090386618.1 or WP_090387494.1

17. Chorismate mutase (CHORM), EC 5.4.99.5
   Chorismate => Prephenate  (cytosol)
   Genes: WP_090387495.1

18. Prephenate dehydrogenase (PPND), EC 1.3.1.12
   Nicotinamide adenine dinucleotide + Prephenate => 3-(4-Hydroxyphenyl)pyruvate + CO2 + Nicotinamide adenine dinucleotide - reduced  (cytosol)
   Genes: WP_090387493.1

19. Prephenate dehydratase (PPNDH), EC 4.2.1.91
   H+ + Prephenate => CO2 + H2O + Phenylpyruvate  (cytosol)
   Genes: WP_090387495.1